PlantSEED subsystem: Melibiose degradation

Organism: Citrus clementina. PlantSEED functional roles with their genes and reactions; genes were assigned by protein similarity to curated Arabidopsis enzymes.

Alpha-galactosidase (EC 3.2.1.22)
  genes: Ciclev10034010m
  H2O + Melibiose <=> beta-D-Glucose + alpha-D-Galactose

Class: Carbohydrates

MetaCyc pathways covered: melibiose degradation